Organism: Acinetobacter bereziniae LMG 1003 = CIP 70.12. Proteins placed by automatic annotation (unreviewed entries).

Member: thymidylate synthase (EC 2.1.1.45). Genes: thyA (F938_03472, N9EFJ9)
  dUMP + (6R)-5,10-methylene-5,6,7,8-tetrahydrofolate = 7,8-dihydrofolate + dTMP [RHEA:12104]

Pathway: dTTP biosynthesis (pyrimidine metabolism) in Acinetobacter bereziniae LMG 1003 = CIP 70.12.
